Organism: Balearica regulorum gibbericeps. Proteins placed by automatic annotation (unreviewed entries).

Member: diphthine--ammonia ligase (EC 6.3.1.14). Genes: N312_09110 (A0A087VEZ0)
  diphthine-[translation elongation factor 2] + NH4(+) + ATP = diphthamide-[translation elongation factor 2] + AMP + diphosphate + H(+) [RHEA:19753]

Pathway: peptidyl-diphthamide biosynthesis (protein modification) in Balearica regulorum gibbericeps.
